Retinol metabolism in Rynchops niger

Class: Cofactor metabolism. Proteins placed by automatic annotation (unreviewed entries).

Member: NADP-retinol dehydrogenase (EC 1.1.1.300). Genes: Rdh10 (RYNNIG_R00941, A0A7L1KGX4)
  all-trans-retinol + NADP(+) = all-trans-retinal + NADPH + H(+) [RHEA:25033]
